Organism: Actinokineospora auranticolor. Proteins placed by automatic annotation (unreviewed entries).

Sub-pathway: D-glyceraldehyde 3-phosphate and beta-D-fructose 6-phosphate from D-ribose 5-phosphate and D-xylulose 5-phosphate (non-oxidative stage)
Step 2 of 3: transaldolase (EC 2.2.1.2). Genes: tal (CLV40_115152, A0A2S6GJB8), tal (CLV40_109128, A0A2S6GNJ7)
  D-sedoheptulose 7-phosphate + D-glyceraldehyde 3-phosphate = D-erythrose 4-phosphate + beta-D-fructose 6-phosphate [RHEA:17053]

Sub-pathway: D-ribulose 5-phosphate from D-glucose 6-phosphate (oxidative stage)
Step 1 of 3: glucose-6-phosphate dehydrogenase (NADP(+)) (EC 1.1.1.49); glucose-6-phosphate dehydrogenase [NAD(P)(+)] (EC 1.1.1.363). Genes: zwf (CLV40_109130, A0A2S6GND6)
  D-glucose 6-phosphate + NADP(+) = 6-phospho-D-glucono-1,5-lactone + NADPH + H(+) [RHEA:15841]
Step 2 of 3: 6-phosphogluconolactonase (EC 3.1.1.31). Genes: pgl (CLV40_109132, A0A2S6GNF6)
  6-phospho-D-glucono-1,5-lactone + H2O = 6-phospho-D-gluconate + H(+) [RHEA:12556]

Pathway: pentose phosphate pathway (carbohydrate degradation) in Actinokineospora auranticolor.
